A KEGG organism pathway
Organism: Oenococcus sp. UCMA 16435 (Prokaryotes > Bacteria > Bacilli > Oenococcus)
Derived from the reference map by orthology, which does not show that the pathway is active here.

Reactions:
* Phenylpyruvate <=> L-Phenylalanine. L-Phenylalanine + 2-Oxoglutarate <=> Phenylpyruvate + L-Glutamate (R00694, EC 2.6.1.9). Catalysed by histidinol-phosphate aminotransferase: hisC (DSM07_00745).
* 2-Phenylacetamide => Phenylacetic acid. 2-Phenylacetamide + H2O <=> Phenylacetic acid + Ammonia (R02540, EC 3.5.1.4). Catalysed by amidase: DSM07_03265, DSM07_03530.

This pathway is Phenylalanine metabolism - Oenococcus sp. UCMA 16435.
KEGG pathway oen00360
Class: Metabolism > Amino acid metabolism
